Phosphatidylinositol signaling pathway in Vespula germanica

Class: Signal transduction. Proteins placed by automatic annotation (unreviewed entries).

Other members. Genes: HZH68_006595 (A0A834KGX5)
